Organism: Xenopus tropicalis

Receptors in cell-cell communication lists:
[this ligand]: listed by ConnectomeDB2025; inferred from the human pair; PMID 11279107

Ligand: esam